Heme O biosynthesis in Ramlibacter henchirensis

Class: Porphyrin-containing compound metabolism. Proteins placed by automatic annotation (unreviewed entries).

Sub-pathway: heme O from protoheme
Step 1 of 1: heme o synthase (EC 2.5.1.141). Genes: ctaB (EZ313_07270, A0A4Z0C7S0)
  heme b + (2E,6E)-farnesyl diphosphate + H2O = Fe(II)-heme o + diphosphate [RHEA:28070]
